# ZBED2
Organism: Homo sapiens
Evidence: text mining, prediction, high-throughput screens or automatic expansion of pathway diagrams; not curated as such by hand
Identifier: Q9BTP6
Protein name: Zinc finger BED domain-containing protein 2

Text-mined or predicted regulation:
- Transcription factors without a cited paper, each regulates transcription of ZBED2: EP300 [ENCODE-distal]